A KEGG organism pathway
Organism: Aminirod propionatiphilus (Prokaryotes > Bacteria > Synergistota > Aminirod)
The steps and any description are KEGG's general ones. This genome's genes are matched to them by orthology.

Reactions
  Hydrogen selenide => Selenophosphoric acid. ATP + Hydrogen selenide + H2O <=> AMP + Selenophosphoric acid + Orthophosphate (R03595, EC 2.7.9.3). Catalysed by selenide, water dikinase: selD (KIH16_06175).
  L-Seryl-tRNA(Sec) + Selenophosphoric acid => L-Selenocysteinyl-tRNA(Sec). L-Seryl-tRNA(Sec) + Selenophosphoric acid <=> L-Selenocysteinyl-tRNA(Sec) + Orthophosphate (R08219, EC 2.9.1.1). Catalysed by L-seryl-tRNA(Ser) seleniumtransferase: selA (KIH16_05910).
  L-Selenocystathionine => Selenohomocysteine. L-Selenocystathionine + H2O <=> Selenohomocysteine + Ammonia + Pyruvate (R04941, EC 4.4.1.13). Catalysed by cysteine-S-conjugate beta-lyase: KIH16_13150.
  Selenohomocysteine => L-Selenomethionine. Selenohomocysteine + 5-Methyltetrahydropteroyltri-L-glutamate <=> L-Selenomethionine + Tetrahydropteroyltri-L-glutamate (R09365, EC 2.1.1.13). Catalysed by 5-methyltetrahydrofolate--homocysteine methyltransferase: KIH16_11860.
  L-Selenomethionine => Selenomethionyl-tRNA(Met). ATP + L-Selenomethionine + tRNA(Met) <=> AMP + Diphosphate + Selenomethionyl-tRNA(Met) (R04773, EC 6.1.1.10). Catalysed by methionyl-tRNA synthetase: metG (KIH16_09040).
  Selenate => Selenite. Selenite + H2O + Ferricytochrome c <=> Selenate + Ferrocytochrome c (R07229, EC 1.97.1.9). Catalysed by putative selenate reductase: ygfK (KIH16_01290).
  Selenite => Hydrogen selenide. Hydrogen selenide + 3 NADP+ + 3 H2O <=> Selenite + 3 NADPH + 5 H+ (R03596, EC 1.8.1.9). Catalysed by thioredoxin reductase (NADPH): trxB (KIH16_07690).
  Methylselenic acid => Methaneselenol. 2 NADPH + 2 H+ + Methylselenic acid <=> 2 NADP+ + 2 H2O + Methaneselenol (R09372, EC 1.8.1.9). Catalysed by thioredoxin reductase (NADPH): trxB.

The pathway described above: Selenocompound metabolism - Aminirod propionatiphilus
KEGG pathway aprp00450
Class: Metabolism > Metabolism of other amino acids
